XMP biosynthesis via salvage pathway in Limimaricola cinnabarinus

Class: Purine metabolism. Proteins placed by automatic annotation (unreviewed entries).

Sub-pathway: XMP from xanthine
Step 1 of 1: xanthine phosphoribosyltransferase (EC 2.4.2.22); hypoxanthine phosphoribosyltransferase (EC 2.4.2.8). Genes: gpt (CJ301_17570, A0A2G1MBV7)
  XMP + diphosphate = xanthine + 5-phospho-alpha-D-ribose 1-diphosphate [RHEA:10800]
  IMP + diphosphate = hypoxanthine + 5-phospho-alpha-D-ribose 1-diphosphate [RHEA:17973]
  GMP + diphosphate = guanine + 5-phospho-alpha-D-ribose 1-diphosphate [RHEA:25424]
